Pathway: Riboflavin metabolism - Luteimonas granuli
KEGG pathway lug00740
Organism: Luteimonas granuli (Prokaryotes > Bacteria > other Gammaproteobacteria > Luteimonas)
Genes are placed on KEGG's reference pathway by orthology. The organism may not use every step.
Only part of this genome's gene assignments is listed here.
Class: Metabolism > Metabolism of cofactors and vitamins

[Riboflavin biosynthesis, plants and bacteria, GTP => riboflavin/FMN/FAD (module M00125, complete in this genome)]
(1) GTP => 2,5-Diamino-6-(5-phospho-D-ribosylamino)pyrimidin-4(3H)-one. GTP + 4 H2O <=> Formate + 2,5-Diamino-6-(5-phospho-D-ribosylamino)pyrimidin-4(3H)-one + 2 Orthophosphate (R00425, EC 3.5.4.25). Catalysed by 3,4-dihydroxy 2-butanone 4-phosphate synthase / GTP cyclohydrolase II: ribB (FPZ22_09715).
(2) 2,5-Diamino-6-(5-phospho-D-ribosylamino)pyrimidin-4(3H)-one => 5-Amino-6-(5'-phosphoribosylamino)uracil. 2,5-Diamino-6-(5-phospho-D-ribosylamino)pyrimidin-4(3H)-one + H2O <=> 5-Amino-6-(5'-phosphoribosylamino)uracil + Ammonia (R03459, EC 3.5.4.26). Catalysed by diaminohydroxyphosphoribosylaminopyrimidine deaminase / 5-amino-6-(5-phosphoribosylamino)uracil reductase: ribD (FPZ22_09705).
(3) 5-Amino-6-(5'-phosphoribosylamino)uracil => 5-Amino-6-(5'-phospho-D-ribitylamino)uracil. 5-Amino-6-(5'-phospho-D-ribitylamino)uracil + NADP+ <=> 5-Amino-6-(5'-phosphoribosylamino)uracil + NADPH + H+ (R03458, EC 1.1.1.193). Catalysed by diaminohydroxyphosphoribosylaminopyrimidine deaminase / 5-amino-6-(5-phosphoribosylamino)uracil reductase: ribD.
(4) 5-Amino-6-(5'-phospho-D-ribitylamino)uracil => 5-Amino-6-(1-D-ribitylamino)uracil. 5-Amino-6-(5'-phospho-D-ribitylamino)uracil + H2O <=> 5-Amino-6-(1-D-ribitylamino)uracil + Orthophosphate (R07280, EC 3.1.3.104). Catalysed by FMN hydrolase / 5-amino-6-(5-phospho-D-ribitylamino)uracil phosphatase: FPZ22_08835.
(5) New starting compound: D-Ribulose 5-phosphate => L-3,4-Dihydroxybutan-2-one 4-phosphate. D-Ribulose 5-phosphate <=> L-3,4-Dihydroxybutan-2-one 4-phosphate + Formate (R07281, EC 4.1.99.12). Catalysed by 3,4-dihydroxy 2-butanone 4-phosphate synthase / GTP cyclohydrolase II: ribB.
(6) 5-Amino-6-(1-D-ribitylamino)uracil + L-3,4-Dihydroxybutan-2-one 4-phosphate => 6,7-Dimethyl-8-(D-ribityl)lumazine. Reaction R04457.
(7) 6,7-Dimethyl-8-(D-ribityl)lumazine => Riboflavin. Reaction R00066.
(8) Riboflavin => FMN. ATP + Riboflavin <=> ADP + FMN (R00549, EC 2.7.1.26). Catalysed by riboflavin kinase / FMN adenylyltransferase: FPZ22_02915.
(9) FMN => FAD. ATP + FMN <=> Diphosphate + FAD (R00161, EC 2.7.7.2). Catalysed by riboflavin kinase / FMN adenylyltransferase: FPZ22_02915.

[Further reactions]
* FMN => Riboflavin. FMN + H2O <=> Riboflavin + Orthophosphate (R00548, EC 3.1.3.102). Catalysed by FMN hydrolase / 5-amino-6-(5-phospho-D-ribitylamino)uracil phosphatase: FPZ22_08835.

[Modules complete in this genome]
* Riboflavin biosynthesis, plants and bacteria, GTP => riboflavin/FMN/FAD (M00125)
